A KEGG organism pathway
Organism: Allobranchiibius sp. GilTou73 (Prokaryotes > Bacteria > Actinomycetota > Allobranchiibius)
The steps and any description are KEGG's general ones. This genome's genes are matched to them by orthology.

Reaction sequence 1:
Step 1: Acetyl-CoA + Oxaloacetate <=> Citrate. Citrate + CoA <=> Acetyl-CoA + H2O + Oxaloacetate (R00351, EC 2.3.3.1). Catalysed by citrate synthase: LVQ62_07790, LVQ62_10310, LVQ62_10315.
Step 2: Citrate <=> cis-Aconitate. Citrate <=> cis-Aconitate + H2O (R01325, EC 4.2.1.3). Catalysed by aconitate hydratase: acnA (LVQ62_10805).
Step 3: cis-Aconitate <=> Isocitrate. Isocitrate <=> cis-Aconitate + H2O (R01900, EC 4.2.1.3). Catalysed by aconitate hydratase: acnA.
Step 4: Isocitrate => Glyoxylate. Isocitrate <=> Succinate + Glyoxylate (R00479, EC 4.1.3.1). Catalysed by isocitrate/methylisocitrate lyase: aceA (LVQ62_15430).
Step 5: Acetyl-CoA + Glyoxylate <=> (S)-Malate. (S)-Malate + CoA <=> Acetyl-CoA + H2O + Glyoxylate (R00472, EC 2.3.3.9). Catalysed by malate synthase: aceB (LVQ62_14875), aceB (LVQ62_15435).
Step 6: (S)-Malate <=> Oxaloacetate. (S)-Malate + NAD+ <=> Oxaloacetate + NADH + H+ (R00342, EC 1.1.1.37). Catalysed by malate dehydrogenase: LVQ62_07845.

Reaction sequence 2:
Step 1: Propanoyl-CoA => (S)-Methylmalonyl-CoA. ATP + Propanoyl-CoA + HCO3- <=> ADP + Orthophosphate + (S)-Methylmalonyl-CoA (R01859, EC 6.4.1.3). Catalysed by acetyl-CoA/propionyl-CoA/long-chain acyl-CoA carboxylase, biotin carboxylase, biotin carboxyl carrier protein: LVQ62_08305; acetyl-CoA/propionyl-CoA carboxylase carboxyl transferase subunit: LVQ62_14220; propionyl-CoA/long-chain acyl-CoA carboxylase carboxyl transferase subunit: LVQ62_16430.
Step 2: (S)-Methylmalonyl-CoA => (R)-Methylmalonyl-CoA. (R)-Methylmalonyl-CoA <=> (S)-Methylmalonyl-CoA (R02765, EC 5.1.99.1). Catalysed by methylmalonyl-CoA/ethylmalonyl-CoA epimerase: mce (LVQ62_08720).
Step 3: (R)-Methylmalonyl-CoA <=> Succinyl-CoA (R00833, EC 5.4.99.2). Catalysed by methylmalonyl-CoA mutase, N-terminal domain: LVQ62_08150.

Further reactions:
  Acetyl-CoA => Acetoacetyl-CoA. 2 Acetyl-CoA <=> CoA + Acetoacetyl-CoA (R00238, EC 2.3.1.9). Catalysed by acetyl-CoA C-acetyltransferase: LVQ62_00030, LVQ62_06915, LVQ62_08725, LVQ62_12860.
  (2S)-Ethylmalonyl-CoA <=> (2R)-Ethylmalonyl-CoA (R09979, EC 5.1.99.1). Catalysed by methylmalonyl-CoA/ethylmalonyl-CoA epimerase: mce.
  2-Phosphoglycolate => Glycolate. 2-Phosphoglycolate + H2O <=> Glycolate + Orthophosphate (R01334, EC 3.1.3.18). Catalysed by phosphoglycolate phosphatase: LVQ62_00725.
  Glycolate + Oxygen <=> Glyoxylate + Hydrogen peroxide (R00475, EC 1.1.3.15). Catalysed by glycolate dehydrogenase FAD-linked subunit: LVQ62_04900, LVQ62_09665; glycolate dehydrogenase FAD-binding subunit: LVQ62_04895; glycolate dehydrogenase iron-sulfur subunit: LVQ62_04885.
  Hydrogen peroxide => Oxygen. 2 Hydrogen peroxide <=> Oxygen + 2 H2O (R00009, EC 1.11.1.6). Catalysed by catalase: LVQ62_13895.
  Glycine => L-Serine. 5,10-Methylenetetrahydrofolate + Glycine + H2O <=> Tetrahydrofolate + L-Serine (R00945, EC 2.1.2.1). Catalysed by glycine hydroxymethyltransferase: LVQ62_08600.
  Glycine => Ammonia. Glycine + Tetrahydrofolate + NAD+ <=> 5,10-Methylenetetrahydrofolate + Ammonia + CO2 + NADH + H+ (R01221, EC 1.4.1.27). Catalysed by glycine cleavage system P protein (glycine dehydrogenase): gcvP (LVQ62_12940); dihydrolipoyl dehydrogenase: lpdA (LVQ62_10355), lpdA (LVQ62_13935); glycine cleavage system T protein (aminomethyltransferase): gcvT (LVQ62_10365); glycine cleavage system H protein: gcvH (LVQ62_12965).
  Glyoxylate => 2-Hydroxy-3-oxopropanoate. 2 Glyoxylate <=> 2-Hydroxy-3-oxopropanoate + CO2 (R00013, EC 4.1.1.47). Catalysed by tartronate-semialdehyde synthase: gcl (LVQ62_04580).
  Formate <=> CO2. Formate + NAD+ <=> H+ + CO2 + NADH (R00519, EC 1.17.1.9). Catalysed by formate dehydrogenase iron-sulfur subunit: LVQ62_11100.
  2-Oxoglutarate + Glyoxylate => 2-Hydroxy-3-oxoadipate. 2-Hydroxy-3-oxoadipate + CO2 <=> 2-Oxoglutarate + Glyoxylate (R00474, EC 2.2.1.5). Catalysed by multifunctional 2-oxoglutarate metabolism enzyme: LVQ62_08405.
  Glycolate => Glyoxylate. Glycolate + Acceptor <=> Glyoxylate + Reduced acceptor (R00476, EC 1.1.99.14). Catalysed by glycolate dehydrogenase FAD-linked subunit: LVQ62_04900, LVQ62_09665; glycolate dehydrogenase FAD-binding subunit: LVQ62_04895; glycolate dehydrogenase iron-sulfur subunit: LVQ62_04885.
  L-Glutamate => L-Glutamine. ATP + L-Glutamate + Ammonia <=> ADP + Orthophosphate + L-Glutamine (R00253, EC 6.3.1.2). Catalysed by glutamine synthetase: LVQ62_00790, glnA (LVQ62_10280), LVQ62_14030.
  Hydroxypyruvate <=> 2-Hydroxy-3-oxopropanoate (R01394, EC 5.3.1.22). Catalysed by hydroxypyruvate isomerase: LVQ62_04570.
  D-Glycerate <=> 2-Hydroxy-3-oxopropanoate. D-Glycerate + NAD+ <=> 2-Hydroxy-3-oxopropanoate + NADH + H+ (R01745, EC 1.1.1.60). Catalysed by 2-hydroxy-3-oxopropionate reductase: LVQ62_04575.
  D-Glycerate <=> 2-Hydroxy-3-oxopropanoate. D-Glycerate + NADP+ <=> 2-Hydroxy-3-oxopropanoate + NADPH + H+ (R01747, EC 1.1.1.60). Catalysed by 2-hydroxy-3-oxopropionate reductase: LVQ62_04575.
  D-Glycerate => 2-Phospho-D-glycerate. D-Glycerate + ATP <=> 2-Phospho-D-glycerate + ADP (R08572, EC 2.7.1.165). Catalysed by glycerate 2-kinase: LVQ62_04585, LVQ62_10415.
  Acetate => Acetyl-CoA. ATP + Acetate + CoA <=> AMP + Diphosphate + Acetyl-CoA (R00235, EC 6.2.1.1). Catalysed by acetyl-CoA synthetase: acs (LVQ62_03000), LVQ62_10710.

This pathway is Glyoxylate and dicarboxylate metabolism - Allobranchiibius sp. GilTou73.
KEGG pathway alx00630
Class: Metabolism > Carbohydrate metabolism

Modules complete in this genome:
  Glyoxylate cycle (M00012)
  Glycine cleavage system (M00621)
